β-caryophyllene biosynthesis

Organism: Panicum virgatum
Source: SwitchgrassCyc enzyme list, placed on PMN pathways by enzyme name (computationally predicted pathway/genome database)

Reactions in order:
1. (2E,6E)-farnesyl diphosphate => (-)-β-elemene + diphosphate (EC 4.2.3; RXN-8432)
   enzyme: beta-elemene synthase, encoded by Pavir.6NG033600, Pavir.2KG162616, Pavir.6NG371000, Pavir.2NG123021
2. (2E,6E)-farnesyl diphosphate => α-humulene + diphosphate (EC 4.2.3.104; RXN-8415)
   enzyme: alpha-humulene synthase, encoded by Pavir.9NG517400, Pavir.8KG111602, Pavir.6NG033600, Pavir.2KG162616, Pavir.6NG371000, Pavir.6NG135600, Pavir.5NG110311, Pavir.9KG442600, Pavir.9KG454600, Pavir.6KG124870, Pavir.1KG359700, Pavir.7NG010589, Pavir.9NG595500, Pavir.5KG258500, Pavir.2NG123021, Pavir.9NG574000, Pavir.9NG595900, Pavir.9NG573500
3. (2E,6E)-farnesyl diphosphate => (-)-β-caryophyllene + diphosphate (EC 4.2.3.57; RXN-8414)
   enzyme: alpha-humulene synthase, encoded by Pavir.9NG517400, Pavir.8KG111602, Pavir.6NG033600, Pavir.2KG162616, Pavir.6NG371000, Pavir.6NG135600, Pavir.5NG110311, Pavir.9KG442600, Pavir.9KG454600, Pavir.6KG124870, Pavir.1KG359700, Pavir.7NG010589, Pavir.9NG595500, Pavir.5KG258500, Pavir.2NG123021, Pavir.9NG574000, Pavir.9NG595900, Pavir.9NG573500
   enzyme: caryophyllene synthase, encoded by Pavir.6NG032983, Pavir.2KG163100, Pavir.2KG086332, Pavir.2KG150300, Pavir.6NG032600, Pavir.2KG086400, Pavir.9KG443700, Pavir.6KG035770, Pavir.6KG034500, Pavir.2NG122900, Pavir.2NG123018, Pavir.2NG123000, Pavir.2NG122903
   follows step 1

Genes (31): Pavir.6NG033600, Pavir.2KG162616, Pavir.6NG371000, Pavir.2NG123021, Pavir.9NG517400, Pavir.8KG111602, Pavir.6NG135600, Pavir.5NG110311, Pavir.9KG442600, Pavir.9KG454600, Pavir.6KG124870, Pavir.1KG359700, Pavir.7NG010589, Pavir.9NG595500, Pavir.5KG258500, Pavir.9NG574000, Pavir.9NG595900, Pavir.9NG573500, Pavir.6NG032983, Pavir.2KG163100, Pavir.2KG086332, Pavir.2KG150300, Pavir.6NG032600, Pavir.2KG086400, Pavir.9KG443700, Pavir.6KG035770, Pavir.6KG034500, Pavir.2NG122900, Pavir.2NG123018, Pavir.2NG123000, Pavir.2NG122903

Identifier: PWY-6275
Pathway class: Sesquiterpenoid Biosynthesis
Linked pathways: (2E,6E)-farnesyl diphosphate -> trans, trans-farnesyl diphosphate biosynthesis
Evidence in the reference record: experimental
References: PMID 18574142

Summary (from the reference record of this pathway):
beta-caryophyllene is bicyclic sesquiterpenoid found in the essential oils of Cannabis sativa, Clove and rosemary. The beta-caryophyllene is the first dietary cannabinoid approved by FDA. It selectively binds to the cannabinoid receptor type 1 (CB1) and (CB2). It is used in the treatment regimens of inflamation, pain, osteoporosis and atheroscelerosis [PMID 18574142]. (E)-BCP is identified as a functional nonpsychoactive CB2 receptor ligand in foodstuff and as a macrocyclic antiinflammatory cannabinoid in Cannabis [PMID 18574142]. As a component of clove oil extracted from syzigium, used in herbal medicine to treat pain, it is shown to posses aneasthetic activity [PMID 11482764]. Since it is extensively used as a fragrance chemical in food and cosmetics, its allergen potential was evaluated and shown that it rapidly oxidizes upon exposure to air and the caryophyllene oxide can be a mild skin allergen [PMID 16226832]. The enzyme that catalyzes the cyclization of FPP to form beta-caryophyllene has been characterized from a number of plant species included maize where it has been shown that this trait was lost and regained during cycles of domestication [PMID 18296628].
